AMP biosynthesis via salvage pathway in Nesospiza acunhae

Class: Purine metabolism. Proteins placed by automatic annotation (unreviewed entries).

Sub-pathway: AMP from adenosine
Step 1 of 1: adenosine kinase (EC 2.7.1.20). Genes: Adk (NESACU_R14124, A0A7K7RVB3)
  adenosine + ATP = AMP + ADP + H(+) [RHEA:20824]
